CDP-diacylglycerol biosynthesis in Mycolicibacterium hippocampi

Class: Phospholipid metabolism. Proteins placed by automatic annotation (unreviewed entries).

Sub-pathway: CDP-diacylglycerol from sn-glycerol 3-phosphate
Step 3 of 3: phosphatidate cytidylyltransferase (EC 2.7.7.41). Genes: cdsA (MHIP_29970, A0A7I9ZNC4), HLY00_3157 (A0A850Q1G6)
  a 1,2-diacyl-sn-glycero-3-phosphate + CTP + H(+) = a CDP-1,2-diacyl-sn-glycerol + diphosphate [RHEA:16229]
